Organism: Malurus cyaneus samueli. Proteins placed by automatic annotation (unreviewed entries).

Other members. Genes: ENSMCSG00000001514.1 (A0A8C5T978), ENSMCSG00000002341.1 (A0A8C5TDU2), ENSMCSG00000012052.1 (A0A8C5U3P3), ENSMCSG00000012033.1 (A0A8C5U5R5)

Pathway: glycogen metabolism (glycan biosynthesis) in Malurus cyaneus samueli.
